Organism: Chryseobacterium takakiae. Proteins placed by automatic annotation (unreviewed entries).

Sub-pathway: IMP from 5-formamido-1-(5-phospho-D-ribosyl)imidazole-4-carboxamide
Step 1 of 1: IMP cyclohydrolase (EC 3.5.4.10); phosphoribosylaminoimidazolecarboxamide formyltransferase (EC 2.1.2.3). Genes: purH (SAMN05444408_106187, A0A1M4XQH9)
  IMP + H2O = 5-formamido-1-(5-phospho-D-ribosyl)imidazole-4-carboxamide [RHEA:18445]
  (6R)-10-formyltetrahydrofolate + 5-amino-1-(5-phospho-beta-D-ribosyl)imidazole-4-carboxamide = 5-formamido-1-(5-phospho-D-ribosyl)imidazole-4-carboxamide + (6S)-5,6,7,8-tetrahydrofolate [RHEA:22192]

Sub-pathway: N(1)-(5-phospho-D-ribosyl)glycinamide from 5-phospho-alpha-D-ribose 1-diphosphate
Step 1 of 2: amidophosphoribosyltransferase (EC 2.4.2.14). Genes: purF (SAMN05444408_10135, A0A1M4STE0)
  5-phospho-beta-D-ribosylamine + L-glutamate + diphosphate = 5-phospho-alpha-D-ribose 1-diphosphate + L-glutamine + H2O [RHEA:14905]
Step 2 of 2: phosphoribosylamine--glycine ligase (EC 6.3.4.13). Genes: purD (SAMN05444408_106188, A0A1M4XQL1)
  5-phospho-beta-D-ribosylamine + glycine + ATP = N(1)-(5-phospho-beta-D-ribosyl)glycinamide + ADP + phosphate + H(+) [RHEA:17453]

Sub-pathway: N(2)-formyl-N(1)-(5-phospho-D-ribosyl)glycinamide from N(1)-(5-phospho-D-ribosyl)glycinamide (10-formyl THF route)
Step 1 of 1: phosphoribosylglycinamide formyltransferase 1 (EC 2.1.2.2). Genes: purN (SAMN05444408_106186, A0A1M4XQE7)
  N(1)-(5-phospho-beta-D-ribosyl)glycinamide + (6R)-10-formyltetrahydrofolate = N(2)-formyl-N(1)-(5-phospho-beta-D-ribosyl)glycinamide + (6S)-5,6,7,8-tetrahydrofolate + H(+) [RHEA:15053]

Sub-pathway: 5-amino-1-(5-phospho-D-ribosyl)imidazole from N(2)-formyl-N(1)-(5-phospho-D-ribosyl)glycinamide
Step 2 of 2: phosphoribosylformylglycinamidine cyclo-ligase (EC 6.3.3.1). Genes: purM (SAMN05444408_106185, A0A1M4XQV7)
  2-formamido-N(1)-(5-O-phospho-beta-D-ribosyl)acetamidine + ATP = 5-amino-1-(5-phospho-beta-D-ribosyl)imidazole + ADP + phosphate + H(+) [RHEA:23032]

Sub-pathway: 5-amino-1-(5-phospho-D-ribosyl)imidazole-4-carboxylate from 5-amino-1-(5-phospho-D-ribosyl)imidazole (N5-CAIR route)
Step 1 of 2: 5-(carboxyamino)imidazole ribonucleotide synthase (EC 6.3.4.18). Genes: purK (SAMN05444408_107145, A0A1M4Y6S7)
  5-amino-1-(5-phospho-beta-D-ribosyl)imidazole + hydrogencarbonate + ATP = 5-carboxyamino-1-(5-phospho-D-ribosyl)imidazole + ADP + phosphate + 2 H(+) [RHEA:19317]
Step 2 of 2: 5-(carboxyamino)imidazole ribonucleotide mutase (EC 5.4.99.18). Genes: purE (SAMN05444408_107149, A0A1M4Y6B1)
  5-carboxyamino-1-(5-phospho-D-ribosyl)imidazole + H(+) = 5-amino-1-(5-phospho-D-ribosyl)imidazole-4-carboxylate [RHEA:13193]

Sub-pathway: 5-amino-1-(5-phospho-D-ribosyl)imidazole-4-carboxamide from 5-amino-1-(5-phospho-D-ribosyl)imidazole-4-carboxylate
Step 1 of 2: phosphoribosylaminoimidazolesuccinocarboxamide synthase (EC 6.3.2.6). Genes: purC (SAMN05444408_10134, A0A1M4STC0)
  5-amino-1-(5-phospho-D-ribosyl)imidazole-4-carboxylate + L-aspartate + ATP = (2S)-2-[5-amino-1-(5-phospho-beta-D-ribosyl)imidazole-4-carboxamido]succinate + ADP + phosphate + 2 H(+) [RHEA:22628]
Step 2 of 2: adenylosuccinate lyase (EC 4.3.2.2). Genes: SAMN05444408_10420 (A0A1M4W6C4)
  (2S)-2-[5-amino-1-(5-phospho-beta-D-ribosyl)imidazole-4-carboxamido]succinate = 5-amino-1-(5-phospho-beta-D-ribosyl)imidazole-4-carboxamide + fumarate [RHEA:23920]
  N(6)-(1,2-dicarboxyethyl)-AMP = fumarate + AMP [RHEA:16853]

Pathway: IMP biosynthesis via de novo pathway (purine metabolism) in Chryseobacterium takakiae.
